Oxidative phosphorylation - Acinetobacter tibetensis
KEGG pathway atz00190
Organism: Acinetobacter tibetensis (Prokaryotes > Bacteria > other Gammaproteobacteria > Acinetobacter)
Derived from the reference map by orthology, which does not show that the pathway is active here.
Class: Metabolism > Energy metabolism

## Reactions
- Succinate + Quinone => Fumarate + Hydroquinone. Quinone + Succinate <=> Hydroquinone + Fumarate (R02164, EC 1.3.5.1). Catalysed by succinate dehydrogenase flavoprotein subunit: M5E07_11820; succinate dehydrogenase iron-sulfur subunit: M5E07_11815; succinate dehydrogenase cytochrome b subunit: sdhC (M5E07_11830); succinate dehydrogenase membrane anchor subunit: sdhD (M5E07_11825).
- Ubiquinone + NADH + H+ => Ubiquinol + NAD+. Ubiquinone + NADH + H+ + 4 H+ <=> Ubiquinol + NAD+ + 4 H+ (R11945, EC 7.1.1.2). Catalysed by NADH-quinone oxidoreductase subunit A: ndhC (M5E07_12555); NADH-quinone oxidoreductase subunit B: M5E07_12550; NADH-quinone oxidoreductase subunit E: nuoE (M5E07_12540); NADH-quinone oxidoreductase subunit F: nuoF (M5E07_12535); NADH-quinone oxidoreductase subunit G: nuoG (M5E07_12530); NADH-quinone oxidoreductase subunit H: nuoH (M5E07_12525); NADH-quinone oxidoreductase subunit I: nuoI (M5E07_12520); NADH-quinone oxidoreductase subunit J: nuoJ (M5E07_12515); NADH-quinone oxidoreductase subunit K: nuoK (M5E07_12510); NADH-quinone oxidoreductase subunit L: nuoL (M5E07_12505); NADH-quinone oxidoreductase subunit M: nuoM (M5E07_12500); NADH-quinone oxidoreductase subunit N: nuoN (M5E07_12495); NADH-quinone oxidoreductase subunit C/D: nuoC (M5E07_12545).

## Other genes on the map
- M5E07_06405: NAD(P)/FAD-dependent oxidoreductase [K03885; EC 1.6.5.9]
- M5E07_10605: NAD(P)/FAD-dependent oxidoreductase [K03885; EC 1.6.5.9]
- cyoE (M5E07_07005): heme o synthase [K02257; EC 2.5.1.141]
- cyoD (M5E07_07010): cytochrome o ubiquinol oxidase subunit IV [K02300]
- cyoC (M5E07_07015): cytochrome o ubiquinol oxidase subunit III [K02299]
- cyoB (M5E07_07020): cytochrome o ubiquinol oxidase subunit I [K02298; EC 7.1.1.3]
- cyoA (M5E07_07025): ubiquinol oxidase subunit II [K02297; EC 7.1.1.3]
- M5E07_08340: cytochrome ubiquinol oxidase subunit I [K00425; EC 7.1.1.7]
- M5E07_08770: cytochrome ubiquinol oxidase subunit I [K00425; EC 7.1.1.7]
- cydB (M5E07_08335): cytochrome d ubiquinol oxidase subunit II [K00426; EC 7.1.1.7]
- cydB (M5E07_08775): cytochrome d ubiquinol oxidase subunit II [K00426; EC 7.1.1.7]
- cydX (M5E07_08780): cytochrome bd-I oxidase subunit CydX [K00424; EC 7.1.1.7]
- atpA (M5E07_15405): F0F1 ATP synthase subunit alpha [K02111; EC 7.1.2.2, 7.2.2.1]
- atpD (M5E07_15395): F0F1 ATP synthase subunit beta [K02112; EC 7.1.2.2, 7.2.2.1]
- atpG (M5E07_15400): F0F1 ATP synthase subunit gamma [K02115]
- M5E07_15410: F0F1 ATP synthase subunit delta [K02113]
- M5E07_15390: F0F1 ATP synthase subunit epsilon [K02114]
- atpB (M5E07_15425): F0F1 ATP synthase subunit A [K02108]
- M5E07_15415: F0F1 ATP synthase subunit B [K02109]
- atpE (M5E07_15420): F0F1 ATP synthase subunit C [K02110]
- ppa (M5E07_15195): inorganic diphosphatase [K01507; EC 3.6.1.1]
- ppk1 (M5E07_00300): polyphosphate kinase 1 [K00937; EC 2.7.4.1]
- ppk1 (M5E07_04970): polyphosphate kinase 1 [K00937; EC 2.7.4.1]

## Modules complete in this genome
- Cytochrome bd ubiquinol oxidase (M00153)
- NADH:quinone oxidoreductase, prokaryotes (M00144)
- Succinate dehydrogenase, prokaryotes (M00149)
- Cytochrome o ubiquinol oxidase (M00417)
- F-type ATPase, prokaryotes and chloroplasts (M00157)
